Organism: archaeon GW2011 AR15, genome GCA_000830295.1 (Other_Archaea); 6 of 18 orthologous groups of one pathway present.

- PksG, 3-hydroxy-3-methylglutaryl CoA synthase (COG3425; EC 2.3.3.10): QT06_C0001G0401 (AJF61242.1, 342 aa)
- HMG1, Hydroxymethylglutaryl-CoA reductase (COG1257; EC 1.1.1.34): QT06_C0001G0398 (AJF61239.1, 388 aa)
- ERG12, Mevalonate kinase (COG1577; EC 2.7.1.36): QT06_C0001G0396 (AJF61237.1, 296 aa), QT06_C0001G0402 (AJF61243.1, 311 aa)
- MVD1, Mevalonate pyrophosphate decarboxylase (COG3407; EC 4.1.1.33): QT06_C0001G0403 (AJF61244.1, 313 aa)
- Idi, Isopentenyldiphosphate isomerase (COG1443; EC 5.3.3.2): QT06_C0001G0049 (AJF60901.1, 167 aa)
- IspA, Geranylgeranyl pyrophosphate synthase (COG0142; EC 2.5.1.10): QT06_C0001G0395 (AJF61236.1, 297 aa)
Not found in this genome: GlpA (COG0578), GpsA (COG0240), DAK1 (COG2376), GldA (COG0371), ERG8 (COG3890), LldD (COG1304), Dxr (COG0743), IspD (COG1211), IspE (COG1947), IspF (COG0245), IspG (COG0821), IspH (COG0761)

Pathway or system: Isoprenoid biosynthesis.
